Peptidoglycan biosynthesis in Janthinobacterium psychrotolerans

Class: Cell wall biogenesis. Proteins placed by automatic annotation (unreviewed entries).

Member: D-alanine--D-alanine ligase (EC 6.3.2.4). Genes: ddl (ASR47_1008211, A0A1A7C2A5)
  2 D-alanine + ATP = D-alanyl-D-alanine + ADP + phosphate + H(+) [RHEA:11224]
Member: UDP-N-acetylmuramate dehydrogenase (EC 1.3.1.98). Genes: murB (ASR47_102459, A0A1A7C7Y9)
  UDP-N-acetyl-alpha-D-muramate + NADP(+) = UDP-N-acetyl-3-O-(1-carboxyvinyl)-alpha-D-glucosamine + NADPH + H(+) [RHEA:12248]
Member: glutamate racemase (EC 5.1.1.3). Genes: murI (ASR47_101312, A0A1A7C6L5)
  L-glutamate = D-glutamate [RHEA:12813]
Member: UDP-N-acetylmuramoyl-L-alanine--D-glutamate ligase (EC 6.3.2.9). Genes: murD (ASR47_1008207, A0A1A7C344)
  UDP-N-acetyl-alpha-D-muramoyl-L-alanine + D-glutamate + ATP = UDP-N-acetyl-alpha-D-muramoyl-L-alanyl-D-glutamate + ADP + phosphate + H(+) [RHEA:16429]
Member: UDP-N-acetylglucosamine 1-carboxyvinyltransferase (EC 2.5.1.7). Genes: murA (ASR47_102047, A0A1A7C563)
  phosphoenolpyruvate + UDP-N-acetyl-alpha-D-glucosamine = UDP-N-acetyl-3-O-(1-carboxyvinyl)-alpha-D-glucosamine + phosphate [RHEA:18681]
Member: UDP-N-acetylmuramate--L-alanine ligase (EC 6.3.2.8). Genes: murC (ASR47_1008210, A0A1A7C4A9)
  UDP-N-acetyl-alpha-D-muramate + L-alanine + ATP = UDP-N-acetyl-alpha-D-muramoyl-L-alanine + ADP + phosphate + H(+) [RHEA:23372]
Member: UDP-N-acetylmuramoyl-L-alanyl-D-glutamate--2,6-diaminopimelate ligase (EC 6.3.2.13). Genes: murE (ASR47_1008204, A0A1A7C072)
  UDP-N-acetyl-alpha-D-muramoyl-L-alanyl-D-glutamate + meso-2,6-diaminopimelate + ATP = UDP-N-acetyl-alpha-D-muramoyl-L-alanyl-gamma-D-glutamyl-meso-2,6-diaminopimelate + ADP + phosphate + H(+) [RHEA:23676]
Member: peptidoglycan glycosyltransferase (EC 2.4.99.28). Genes: mtgA (ASR47_1003162, A0A1A7BVH2), mrcA (ASR47_1002181, A0A1A7BWK7), ASR47_1005176 (A0A1A7BXH6), ftsW (ASR47_1008208, A0A1A7BZP5), mrdB (ASR47_100835, A0A1A7C2N0), ASR47_1007249 (A0A1A7C3P7), ASR47_101484 (A0A1A7C561), ASR47_101365 (A0A1A7C5H4)
  [GlcNAc-(1->4)-Mur2Ac(oyl-L-Ala-gamma-D-Glu-L-Lys-D-Ala-D-Ala)](n)-di-trans,octa-cis-undecaprenyl diphosphate + beta-D-GlcNAc-(1->4)-Mur2Ac(oyl-L-Ala-gamma-D-Glu-L-Lys-D-Ala-D-Ala)-di-trans,octa-cis-undecaprenyl diphosphate = [GlcNAc-(1->4)-Mur2Ac(oyl-L-Ala-gamma-D-Glu-L-Lys-D-Ala-D-Ala)](n+1)-di-trans,octa-cis-undecaprenyl diphosphate + di-trans,octa-cis-undecaprenyl diphosphate + H(+) [RHEA:23708]
Member: UDP-N-acetylmuramoyl-tripeptide--D-alanyl-D-alanine ligase (EC 6.3.2.10). Genes: murF (ASR47_1008205, A0A1A7C4A5)
  D-alanyl-D-alanine + UDP-N-acetyl-alpha-D-muramoyl-L-alanyl-gamma-D-glutamyl-meso-2,6-diaminopimelate + ATP = UDP-N-acetyl-alpha-D-muramoyl-L-alanyl-gamma-D-glutamyl-meso-2,6-diaminopimeloyl-D-alanyl-D-alanine + ADP + phosphate + H(+) [RHEA:28374]
Member: phospho-N-acetylmuramoyl-pentapeptide-transferase (EC 2.7.8.13). Genes: mraY (ASR47_1008206, A0A1A7C2A0)
  UDP-N-acetyl-alpha-D-muramoyl-L-alanyl-gamma-D-glutamyl-meso-2,6-diaminopimeloyl-D-alanyl-D-alanine + di-trans,octa-cis-undecaprenyl phosphate = di-trans,octa-cis-undecaprenyl diphospho-N-acetyl-alpha-D-muramoyl-L-alanyl-D-glutamyl-meso-2,6-diaminopimeloyl-D-alanyl-D-alanine + UMP [RHEA:28386]
Member: undecaprenyldiphospho-muramoylpentapeptide beta-N-acetylglucosaminyltransferase (EC 2.4.1.227). Genes: murG (ASR47_1008209, A0A1A7C077)
  di-trans,octa-cis-undecaprenyl diphospho-N-acetyl-alpha-D-muramoyl-L-alanyl-D-glutamyl-meso-2,6-diaminopimeloyl-D-alanyl-D-alanine + UDP-N-acetyl-alpha-D-glucosamine = di-trans,octa-cis-undecaprenyl diphospho-[N-acetyl-alpha-D-glucosaminyl-(1->4)]-N-acetyl-alpha-D-muramoyl-L-alanyl-D-glutamyl-meso-2,6-diaminopimeloyl-D-alanyl-D-alanine + UDP + H(+) [RHEA:31227]
Other members. Genes: ftsI (ASR47_1008203, A0A1A7BZP1), mrdA (ASR47_100834, A0A1A7C1U0), murJ (ASR47_101838, A0A1A7C4M6), ASR47_102924 (A0A1A7C6L7)
